L-serine biosynthesis in Dendrosporobacter quercicolus

Class: Amino-acid biosynthesis. Proteins placed by automatic annotation (unreviewed entries).

Sub-pathway: L-serine from 3-phospho-D-glycerate
Step 1 of 3: phosphoglycerate dehydrogenase (EC 1.1.1.95); 2-oxoglutarate reductase (EC 1.1.1.399). Genes: SAMN04488502_102110 (A0A1G9QC09)
  (2R)-3-phosphoglycerate + NAD(+) = 3-phosphooxypyruvate + NADH + H(+) [RHEA:12641]
  (R)-2-hydroxyglutarate + NAD(+) = 2-oxoglutarate + NADH + H(+) [RHEA:49612]
Step 2 of 3: phosphoserine transaminase (EC 2.6.1.52). Genes: serC (SAMN04488502_102108, A0A1G9QAY2)
  O-phospho-L-serine + 2-oxoglutarate = 3-phosphooxypyruvate + L-glutamate [RHEA:14329]
  4-(phosphooxy)-L-threonine + 2-oxoglutarate = (R)-3-hydroxy-2-oxo-4-phosphooxybutanoate + L-glutamate [RHEA:16573]
